Tetrahydrofolate interconversion in Legionella drozanskii LLAP-1

Class: One-carbon metabolism. Proteins placed by automatic annotation (unreviewed entries).

Member: glycine hydroxymethyltransferase (EC 2.1.2.1). Genes: glyA (Ldro_1334, A0A0W0SWP1)
  (6R)-5,10-methylene-5,6,7,8-tetrahydrofolate + glycine + H2O = (6S)-5,6,7,8-tetrahydrofolate + L-serine [RHEA:15481]
Member: methenyltetrahydrofolate cyclohydrolase (EC 3.5.4.9); methylenetetrahydrofolate dehydrogenase (NADP(+)) (EC 1.5.1.5). Genes: folD (Ldro_0394, A0A0W0TBP1)
  (6R)-5,10-methenyltetrahydrofolate + H2O = (6R)-10-formyltetrahydrofolate + H(+) [RHEA:23700]
  (6R)-5,10-methylene-5,6,7,8-tetrahydrofolate + NADP(+) = (6R)-5,10-methenyltetrahydrofolate + NADPH [RHEA:22812]
